Cell wall organisation > sporopollenin > biosynthesis > long-chain fatty acid hydroxylase
Eragrostis curvula, MapMan bin assignment (PLAZA 5.0)

Identifier: 21.8.1.8
Parent bin: Cell wall organisation > sporopollenin > biosynthesis

Genes assigned to this bin (1):
- EJB05_07896
